Organism: Miscanthus sinensis
Source: MapMan bin assignment (PLAZA 5.0)

Genes assigned to this bin (2):
- Misin05G001400
- Misin05G007500

MapMan bin: Nutrient uptake > nitrogen assimilation > nitrate uptake system > nitrate-CPK-NLP signalling network > transcription factor (NLP6/7)
Identifier: 25.1.2.4.2
Parent bin: Nutrient uptake > nitrogen assimilation > nitrate uptake system > nitrate-CPK-NLP signalling network
